Organism: Actinomadura bangladeshensis. Proteins placed by automatic annotation (unreviewed entries).

Sub-pathway: CoA from (R)-pantothenate
Step 1 of 5: pantothenate kinase (EC 2.7.1.33). Genes: coaA (E1284_26370, A0A4R4NR67), coaX (E1284_06130, A0A4R4PD88)
  (R)-pantothenate + ATP = (R)-4'-phosphopantothenate + ADP + H(+) [RHEA:16373]
Step 3 of 5: phosphopantothenoylcysteine decarboxylase (EC 4.1.1.36); phosphopantothenate--cysteine ligase (CTP) (EC 6.3.2.5). Genes: coaBC (E1284_15165, A0A4R4P170)
  N-[(R)-4-phosphopantothenoyl]-L-cysteine + H(+) = (R)-4'-phosphopantetheine + CO2 [RHEA:16793]
  (R)-4'-phosphopantothenate + L-cysteine + CTP = N-[(R)-4-phosphopantothenoyl]-L-cysteine + CMP + diphosphate + H(+) [RHEA:19397]
Step 4 of 5: pantetheine-phosphate adenylyltransferase (EC 2.7.7.3). Genes: coaD (E1284_03375, A0A4V2XNT7)
  (R)-4'-phosphopantetheine + ATP + H(+) = 3'-dephospho-CoA + diphosphate [RHEA:19801]
Step 5 of 5: dephospho-CoA kinase (EC 2.7.1.24). Genes: coaE (E1284_33545, A0A4R4NGK5)
  3'-dephospho-CoA + ATP = ADP + CoA + H(+) [RHEA:18245]

Pathway: coenzyme A biosynthesis (cofactor biosynthesis) in Actinomadura bangladeshensis.
